Ligand: B6TYX6
Organism: Zea mays

Receptors in cell-cell communication lists:
1. A0A1D6I8A8: listed by PlantPhoneDB; from orthologs
2. A0A3L6E456: listed by PlantPhoneDB; from orthologs